L-phenylalanine degradation in Arabidopsis lyrata subsp. lyrata

Class: Amino-acid degradation. Proteins placed by automatic annotation (unreviewed entries).

Sub-pathway: acetoacetate and fumarate from L-phenylalanine
Step 4 of 6: homogentisate 1,2-dioxygenase (EC 1.13.11.5). Genes: ARALYDRAFT_918517 (D7MTP0)
  homogentisate + O2 = 4-maleylacetoacetate + H(+) [RHEA:15449]
Step 6 of 6: fumarylacetoacetase (EC 3.7.1.2). Genes: ARALYDRAFT_471353 (D7KN86)
  4-fumarylacetoacetate + H2O = acetoacetate + fumarate + H(+) [RHEA:10244]
